Organism: Arabidopsis thaliana
Source: PlantRegMap
Method: promoter scan with the factor's binding motif, no further support

Genes with the motif in their promoter (583):
AT2G16385, AT2G43210, AT1G18420, XBAT35, NTL8, AT5G30495, AT2G30600, CYP705A25, YUC2, AT2G16460, AT5G49850, AT5G55507, AT4G14230, SNC4, SEC3A, AT4G39190, AT4G25980, PLDEPSILON, AT1G22630, FAR8, HA2, IGPD, AT5G18970, IQD28, TPS03,
AT1G19310, AT2G22050, UBC4, AT5G05220, PP2-B15, AT5G64400, AT4G13690, MIR167d, PDK, AT1G12180, AT5G63190, MMZ3, VPS2.1, ROPGEF3, OFP17, SDHAF2, AT4G27560, ABCI7, AT5G66053, PANK2, RNR2A, PYL1, AT1G62070, AT1G45063, AT2G01330,
AT3G59230, AT1G14890, HVA22A, MIF3, UNE16, XT1, AT1G19400, AT5G49420, LCR73, PREP1, AT2G43440, AT4G22190, OST1, AT2G06040, E13L3, AT3G21945, AT1G44094, AT3G32410, AT5G40180, AT5G22930, AT3G07380, CYP78A5, WRKY11, AT2G38550, AT5G53420,
AT1G44890, AT1G71060, AT2G42460, A/N-InvC, CYP76C1, TRM9, NAC089, AT3G45540, PRH75, MTO1, TDR1, AT1G28610, ABI2, AT4G17765, AGL38, AT5G51440, AT5G51470, AT3G22053, ACOS5, ATCG00090, SK1, AT5G59130, AT2G34200, AT3G27930, IPT4,
SEP3, AT4G08540, CYP709B3, AT5G03480, AT4G18690, CPSF73-II, RCI2A, AT3G59750, PKp3, AT1G67390, AT5G03640, SCPL45, PIP5K9, AT1G49490, WLIM2a, ADF5, AT1G35040, IKU1, AT1G72070, AT2G38390, FIB, GLR3.4, FLA10, AT4G31620, AT5G17340,
AT3G47680, AT5G44260, AT3G04540, KCS8, AT2G30930, AT4G13490, MEE14, AT2G01720, AT2G35290, AT1G15125, AT4G34950, SIGC, MBF1B, AT1G21680, AT5G56670, AT1G67020, AT4G38050, AT3G21755, AT1G55660, HB22, AT1G67450, ILL1, AT3G29000, AT1G31090, MYB62,
TIC40, AT5G23550, AT4G31351, RK3, ACA7, AT2G38970, AT2G04700, AT4G12600, AT4G33920, PLC4, AT1G62045, AT5G14970, AT5G59110, AT1G54020, ZML1, PECT1, AT2G35850, AT2G15860, AT1G24210, AT2G16881, LCR69, PRA7, HAT14, SPC98, FIP1,
AT1G73760, BGAL4, AT1G67300, AT4G33467, ATMS1, AT4G33625, LBD26, TPK1, AT2G40420, AT5G12300, AT2G46170, AT1G26920, MIR857, OPT8, MIR166g, MIR397b, AT4G27700, EB1a, AT5G62440, AT4G00124, TRM26, AT3G20395, AT5G16680, PES1, AT2G40113,
AMS, AT1G66300, PARC6, AT4G05460, AT5G57565, AT3G50940, AT1G20795, AT5G49120, LON3, CYP705A2, AT4G24975, AT2G26360, HVA22F, AAE16, AT5G44150, AT2G23390, AT4G02340, ISU2, AT1G70220, AT1G69818, AT1G14010, BIGYIN, EPR1, AT1G35617, MIR416,
ABCC10, AT1G16940, AT4G19160, PRA1.H, AT1G48720, AT5G64395, AT3G42800, AT2G40081, BPC2, AT3G22421, AT5G42310, AT3G59180, RSH3, AT5G15190, DAG2, KIN2, STO, AT3G17250, FAMT, UBC37, BBX29, AT5G04750, DFL2, AT4G08035, AT3G58676,
AT1G72890, EDL3, SCL30A, PDX2, AT3G28880, AT1G34830, IAA1, RLP54, AT5G26250, AT4G12900, AT1G72110, AT2G39860, AT1G72120, RALFL29, AT5G10800, SPL12, CBR, AT1G75300, AT3G61118, PDF2.1, SYNC1, GC6, AT5G44080, AT2G36325, AT4G26670,
AT4G19430, AT3G56050, EXL2, AT2G34990, AT3G29791, AT1G53450, HSC70-1, ARF11, AT3G20030, AT1G26916, FYD, PRMT7, HB31, WRKY23, AT1G34910, AT1G79010, MIR828, AT2G29340, XGD1, LCR44, LST8-2, UXS5, HINT4, NRPE7, RGXT3,
AT2G05294, TED6, PRR9, AT3G16560, AT1G32700, AT5G27820, GPT2, ABCI8, DHS1, RD22, SCRL25, AT1G26797, LEA3, AT5G08505, AT3G49970, AT3G47800, AT4G34170, AT3G49630, AT3G60910, AT3G49070, AT4G12930, AT4G33700, ADR1-L1, CYCJ18, AT1G30350,
SNC1, SK18, GAS41, AT4G33710, CPK19, HSFA8, EYE, AT5G33399, AT4G29610, AT3G11825, WCRKC1, XND1, ACR12, NRPD1B, AT2G21920, AT3G16010, AT1G73325, AT4G02690, SYD, TMK1, AT4G20310, AT1G20060, CER1, AT3G49490, AT3G05130,
AT1G05970, AT4G26230, AT5G54970, AT4G25835, UGT73C1, SUVH2, AT2G16880, AT4G08780, AT3G01310, AT4G12140, SBH1, AT4G07390, SEC61 BETA, AT3G02400, AT5G04250, AT5G03030, GA2, AT5G10950, AT3G10020, AT1G49140, AT1G19740, AT5G49640, AT5G53920, LPR2, XRCC2,
AT1G34825, PDLP6, LBD32, AT2G29320, AT1G33780, AT1G26940, AT5G52940, AT3G06145, ATHM2, AT2G33390, AT2G19146, AT3G11850, AT1G67400, CPSRP54, AT2G41415, BBX12, VSP1, AT2G21850, COR15B, AT2G26100, AT5G66070, AT5G65300, AT5G22450, AT1G17940, AT2G17920,
NBR1, AT5G59950, NF-YC5, AT4G26225, AT5G14602, RUXF, ERD4, AT5G35945, AT3G02530, PDC2, AT1G23724, AT2G22955, AT1G73940, AT1G55210, AT5G62210, ABCG10, AT3G10780, AT4G12590, CYP71B20, AT4G13800, AT1G73620, AT1G19900, TLP4, AT4G14740, AT4G22060,
AT1G78070, AT3G27290, ATSAC1, AT4G10480, HA1, AT5G62280, AT5G52330, AT3G27870, AT4G09870, AT1G55535, AT2G29970, AT3G01085, AT4G29250, AT3G55070, AT4G38380, NAC3, AT3G27180, FBA6, AT2G02440, MPK18, AT3G53990, AT5G43550, AT5G44830, AT4G17670, OZS1,
AT1G13609, CYCP4;3, AT3G57440, AT1G69587, AT1G34795, AT3G13225, AT3G45243, AT3G23570, GSTU25, AT1G65481, AT1G18410, AT4G31354, GR-RBP2, AT5G48190, CRY2, AT5G24210, RLP42, AT1G20920, ZIP12, AT5G15980, ABCD1, VDAC3, AT1G78500, UAP56a, SRO2,
EXO70A2, AT4G09466, AT3G21650, PP2-B2, ATTRX4, AT3G29385, AT5G62300, AT4G26020, SBT5.4, AT3G12640, AT1G74460, AT1G09550, AT3G47130, AT3G49370, AT2G40130, AT3G16180, NIMIN1, GRF13, AT2G39540, DREB2A, AT5G62720, AT4G23610, AT5G60390, AT1G51090, AT4G24420,
AT4G03150, AT5G06660, AT5G53480, AT3G09510, Lhca5, AT5G38290, AT1G77020, CYCB1;5, AtSPO22, AT1G65483, AT3G02630, HDA2, AT4G09465, NAC046, AT2G03230, AGO10, AT4G14103, AT5G09450, AT4G09464, AT2G21380, AT4G19200, DEL2, TAP38, RBX1, AT4G30650,
AT1G75640, MYB73, AT2G16225, GH9B9, AT1G65690, CBF4, emb1688, PKL, AT5G60548, AT4G19190, ABF1, AT2G25730, AT3G57160, ZIM, UPP, MEE31, GRIK2, AT1G69825, SMO2-1, BBX13, AT4G09467, DRD1, psbI, AT1G57906, DAD2,
AT4G13970, LCBK1, AT5G61950, FT1, AMY3, ALMT9, SEX1, SFC, AT4G16141, G6PD5, AT3G16432, AT3G62710, AT5G15640, AT1G14020, MEE34, BLH7, AT1G19410, AT2G20350, OTP84, ATL6, AT5G25870, MIF2, SLAH4, AT3G05193, AT3G04550,
MFP1, AT4G17150, RAP2.2, AT3G10185, CAT3, AT1G76170, AT1G25370, AT5G44730

Regulon: EPR1 targets
Transcription factor gene: AT1G18330
Family: MYB_related
Product: Homeodomain-like superfamily protein
